Oxidative phosphorylation in Climacteris rufus

Class: Energy metabolism. Proteins placed by automatic annotation (unreviewed entries).

Other members. Genes: Cox5a (CLIRUF_R02886, A0A7K6Q7V1), Cox4i1 (CLIRUF_R14221, A0A7K6QA48), Cox7c (CLIRUF_R01284, A0A7K6QD69), Cox7b (CLIRUF_R08273, A0A7K6QH91), Cox6a1 (CLIRUF_R07265, A0A7K6QSG1)
